# A6JGE1
Organism: Rattus norvegicus (translated from human by orthology)
Identifier: A6JGE1

Regulation collected from pathway and interaction resources:
- A6J4J4 acts on A6JGE1 [SPIKE; PMID 17525332]
- Iftap inhibits A6JGE1 [SIGNOR; PMID 18433331]
- Binding partners, no direction known: Csnk2b [HPRD, Lit-BM-17, SPIKE; PMID 10094400, 16713569]; Esr1 [Lit-BM-17, SPIKE; PMID 18025262]; Naca [BioGRID, HINT, Lit-BM-17; PMID 10982809, 21203952, 20214399, 33961781, 35201867, 35271311]; Txlna [HINT, InnateDB, IntAct; PMID 33961781, 25416956]